Organism: Chinchilla lanigera
Source: Rat Genome Database Pathway Ontology annotations
Evidence codes: ISO sequence orthology

Genes annotated directly (6):
- Bdkrb2 (bradykinin receptor B2): ISO PMID:15734727
- Arrb1 (arrestin beta 1): ISO PMID:21145390
- Grk4 (G protein-coupled receptor kinase 4): ISO PMID:15734727
- Arrb2 (arrestin beta 2): ISO PMID:21145390
- Bdkrb1 (bradykinin receptor B1): ISO PMID:15734727
- Kng1 (kininogen 1): ISO PMID:16177542

Pathway: kinin signaling pathway
The active kinin peptides generated by the kallikrein-kinin cascade - bradykinin, kallidin and their C-terminal processed metabolites, signal via two G-protein coupled (GPCR) receptors. The two receptors employ similar signaling pathways but also exhibit distinct patterns. Type 1 receptor is inducible, type 2 is ubiquitous and can form heterodimers with angiotensin II receptors.
Identifier: PW:0001480
Parent terms: part of kallikrein-kinin cascade pathway
